Protein translocation > nucleus > nucleocytoplasmic transport > Ran-activating protein (Ran-GAP)
Schrenkiella parvula, MapMan bin assignment (PLAZA 5.0)

Identifier: 23.5.1.4
Parent bin: Protein translocation > nucleus > nucleocytoplasmic transport

Genes assigned to this bin (2):
- Sp6g25090
- Sp5g00400
